Pentose phosphate pathway in Pseudomonas linyingensis

Class: Carbohydrate degradation. Proteins placed by automatic annotation (unreviewed entries).

Sub-pathway: D-ribose 5-phosphate from D-ribulose 5-phosphate (non-oxidative stage)
Step 1 of 1: ribose-5-phosphate isomerase (EC 5.3.1.6). Genes: rpiA (SAMN05216201_104256, A0A1H6VV73)
  aldehydo-D-ribose 5-phosphate = D-ribulose 5-phosphate [RHEA:14657]

Sub-pathway: D-glyceraldehyde 3-phosphate and beta-D-fructose 6-phosphate from D-ribose 5-phosphate and D-xylulose 5-phosphate (non-oxidative stage)
Step 2 of 3: transaldolase (EC 2.2.1.2). Genes: tal (SAMN05216201_10892, A0A1H6YV47)
  D-sedoheptulose 7-phosphate + D-glyceraldehyde 3-phosphate = D-erythrose 4-phosphate + beta-D-fructose 6-phosphate [RHEA:17053]

Sub-pathway: D-ribulose 5-phosphate from D-glucose 6-phosphate (oxidative stage)
Step 1 of 3: glucose-6-phosphate dehydrogenase (NADP(+)) (EC 1.1.1.49); glucose-6-phosphate dehydrogenase [NAD(P)(+)] (EC 1.1.1.363). Genes: zwf (SAMN05216201_10515, A0A1H6W9F5), zwf (SAMN05216201_11271, A0A1H7A7L4)
  D-glucose 6-phosphate + NADP(+) = 6-phospho-D-glucono-1,5-lactone + NADPH + H(+) [RHEA:15841]
Step 2 of 3: 6-phosphogluconolactonase (EC 3.1.1.31). Genes: pgl (SAMN05216201_10514, A0A1H6WLC6), SAMN05216201_1064 (A0A1H6X201)
  6-phospho-D-glucono-1,5-lactone + H2O = 6-phospho-D-gluconate + H(+) [RHEA:12556]
